Amino acid metabolism > biosynthesis > pyruvate family > pyruvate-derived amino acids > leucine
Schrenkiella parvula, MapMan bin assignment (PLAZA 5.0)

Identifier: 4.1.3.2.5
Parent bin: Amino acid metabolism > biosynthesis > pyruvate family > pyruvate-derived amino acids
Child terms with annotated genes: Amino acid metabolism > biosynthesis > pyruvate family > pyruvate-derived amino acids > leucine > 2-isopropylmalate synthase (2); Amino acid metabolism > biosynthesis > pyruvate family > pyruvate-derived amino acids > leucine > isopropylmalate isomerase heterodimer (3); Amino acid metabolism > biosynthesis > pyruvate family > pyruvate-derived amino acids > leucine > 3-isopropylmalate dehydrogenase (5)

Amino acid metabolism > biosynthesis > pyruvate family > pyruvate-derived amino acids > leucine > 2-isopropylmalate synthase (2):
Sp1g16450, Sp5g29260

Amino acid metabolism > biosynthesis > pyruvate family > pyruvate-derived amino acids > leucine > isopropylmalate isomerase heterodimer (3):
- Sp4g25220
- Sp4g25230
- Sp7g10990

Amino acid metabolism > biosynthesis > pyruvate family > pyruvate-derived amino acids > leucine > 3-isopropylmalate dehydrogenase (5):
Sp5g35230 Sp5g35220 Sp6g29830 SpUn0049_0030 Sp5g29930
